Carotenoid biosynthesis - Microcystis viridis
KEGG pathway mvz00906
Organism: Microcystis viridis (Prokaryotes > Bacteria > Cyanobacteriota > Microcystis)
Projected from a reference pathway through KEGG orthologs, so not all of it need apply to this organism.
Class: Metabolism > Metabolism of terpenoids and polyketides

Lycopene biosynthesis, geranylgeranyl-PP => lycopene (module M00097, complete in this genome):
1) Geranylgeranyl diphosphate => Prephytoene diphosphate. 2 Geranylgeranyl diphosphate <=> Diphosphate + Prephytoene diphosphate (R02065, EC 2.5.1.32). Catalysed by 15-cis-phytoene synthase: crtB (myaer102_47010).
2) Prephytoene diphosphate => 15-cis-Phytoene. Prephytoene diphosphate <=> Diphosphate + 15-cis-Phytoene (R04218, EC 2.5.1.32). Catalysed by 15-cis-phytoene synthase: crtB.
3) 15-cis-Phytoene => 15,9'-dicis-Phytofluene. 15-cis-Phytoene + Plastoquinone <=> 15,9'-dicis-Phytofluene + Plastoquinol (R09653, EC 1.3.5.5). Catalysed by 15-cis-phytoene desaturase: pds (myaer102_47020).
4) 15,9'-dicis-Phytofluene => 9,15,9'-tricis-zeta-Carotene. 15,9'-dicis-Phytofluene + Plastoquinone <=> 9,15,9'-tricis-zeta-Carotene + Plastoquinol (R09654, EC 1.3.5.5). Catalysed by 15-cis-phytoene desaturase: pds.
5) 9,15,9'-tricis-zeta-Carotene <=> 9,9'-dicis-zeta-Carotene (R09655, EC 5.2.1.12). Catalysed by zeta-carotene isomerase: myaer102_17390.
6) 9,9'-dicis-zeta-Carotene => 7,9,9'-tricis-Neurosporene. 9,9'-dicis-zeta-Carotene + Quinone <=> 7,9,9'-tricis-Neurosporene + Hydroquinone (R09656, EC 1.3.5.6). Catalysed by zeta-carotene desaturase: crtQ (myaer102_25870).
7) 7,9,9'-tricis-Neurosporene => 7,9,7',9'-tetracis-Lycopene. 7,9,9'-tricis-Neurosporene + Quinone <=> 7,9,7',9'-tetracis-Lycopene + Hydroquinone (R09658, EC 1.3.5.6). Catalysed by zeta-carotene desaturase: crtQ.
8) 7,9,7',9'-tetracis-Lycopene <=> Lycopene (R07512, EC 5.2.1.13). Catalysed by prolycopene isomerase: crtH (myaer102_46370).
9) From the product of step 2: 15-cis-Phytoene => all-trans-Phytofluene. Reaction R09692. No gene is listed for this step.
10) all-trans-Phytofluene => all-trans-zeta-Carotene. all-trans-Phytofluene + Acceptor <=> all-trans-zeta-Carotene + Reduced acceptor (R04787, EC 1.3.5.5). Catalysed by 15-cis-phytoene desaturase: pds.
11) all-trans-zeta-Carotene => all-trans-Neurosporene. all-trans-zeta-Carotene + Reduced acceptor + Oxygen <=> all-trans-Neurosporene + 2 H2O + Acceptor (R04798, EC 1.3.5.6). Catalysed by zeta-carotene desaturase: crtQ.
12) all-trans-Neurosporene => Lycopene. all-trans-Neurosporene + Reduced acceptor + Oxygen <=> Lycopene + Acceptor + 2 H2O (R04800, EC 1.3.5.6). Catalysed by zeta-carotene desaturase: crtQ.

Zeaxanthin biosynthesis, lycopene => beta-carotene => zeaxanthin (module M01045, complete in this genome):
1) Lycopene <=> gamma-Carotene (R05341, EC 5.5.1.19). Catalysed by lycopene cyclase CruA: myaer102_42250; lycopene cyclase CruP: myaer102_26940.
2) gamma-Carotene <=> beta-Carotene (R03824, EC 5.5.1.19). Catalysed by lycopene cyclase CruA: myaer102_42250; lycopene cyclase CruP: myaer102_26940.
3) beta-Carotene => beta-Cryptoxanthin. beta-Carotene + 2 Reduced ferredoxin + H+ + Oxygen <=> beta-Cryptoxanthin + 2 Oxidized ferredoxin + H2O (R07558, EC 1.14.13.-). Catalysed by beta-carotene hydroxylase: crtR (myaer102_41950).
4) beta-Cryptoxanthin => Zeaxanthin. beta-Cryptoxanthin + 2 Reduced ferredoxin + H+ + Oxygen <=> Zeaxanthin + 2 Oxidized ferredoxin + H2O (R07559, EC 1.14.13.-). Catalysed by beta-carotene hydroxylase: crtR.

Further reactions:
- 4,4'-Diaponeurosporenic acid <=> Glucosyl-4,4'-diaponeurosporenoate (R07655, EC 2.4.1.-). Catalysed by 4,4'-diaponeurosporenoate glycosyltransferase: myaer102_05430.
- Prephytoene diphosphate => 15-cis-Phytoene. Prephytoene diphosphate <=> all-trans-Phytoene + Diphosphate (R07270, EC 2.5.1.32). Catalysed by 15-cis-phytoene synthase: crtB.
- 15-cis-Phytoene => all-trans-Phytofluene. all-trans-Phytoene + Acceptor <=> all-trans-Phytofluene + Reduced acceptor (R04786, EC 1.3.5.5). Catalysed by 15-cis-phytoene desaturase: pds.
- (2'S)-Deoxymyxol 2'-alpha-L-fucoside <=> (3R,2'S)-Myxol 2'-alpha-L-fucoside (R07556, EC 1.14.13.-). Catalysed by beta-carotene hydroxylase: crtR.
- (2'S)-Deoxymyxol 2'-(2,4-di-O-methyl-alpha-L-fucoside) <=> (3R,2'S)-Myxol 2'-(2,4-di-O-methyl-alpha-L-fucoside) (R07554, EC 1.14.13.-). Catalysed by beta-carotene hydroxylase: crtR.
- beta-Carotene <=> Echinenone (R12179). Catalysed by beta-carotene ketolase (CrtO type): crtO (myaer102_31340).
- Echinenone => 3'-Hydroxyechinenone. Echinenone + 2 Reduced ferredoxin + H+ + Oxygen <=> 3'-Hydroxyechinenone + 2 Oxidized ferredoxin + H2O (R07561, EC 1.14.13.-). Catalysed by beta-carotene hydroxylase: crtR.
- Echinenone <=> Canthaxanthin (R12180). Catalysed by beta-carotene ketolase (CrtO type): crtO.
- Zeaxanthin => Zeaxanthin diglucoside. Zeaxanthin + 2 UDP-glucose <=> Zeaxanthin diglucoside + 2 UDP (R07574, EC 2.4.1.276). Catalysed by zeaxanthin glucosyltransferase: myaer102_40090.

Modules complete in this genome:
- Lycopene biosynthesis, geranylgeranyl-PP => lycopene (M00097)
- Zeaxanthin biosynthesis, lycopene => beta-carotene => zeaxanthin (M01045)
